One subsystem of EMBL GEMs Patulibacter americanus DSM 16676, a genome-scale metabolic model of Patulibacter americanus DSM 16676: 19 reactions and 13 genes.
The model file names no subsystems; reactions are grouped by the subsystem or pathway that their identifiers have in BiGG, VMH, KEGG or MetaCyc, so a group may be only a fragment of its pathway.

1. Homoserine O trans acetylase, EC 2.3.1.31
   Acetyl-CoA + L-Homoserine <-> CoA + O Acetyl L homoserine  (cytosol)
   Genes: WP_022929906.1 or WP_022929909.1

2. O acetylhomoserine  thiol  lyase, EC 2.5.1.49
   Hydrogen sulfide + O Acetyl L homoserine -> Acetate + H+ + L-Homocysteine  (cytosol)
   Genes: WP_022927588.1 or WP_022929909.1

3. Adenosylhomocysteinase, EC 3.3.1.1
   S-Adenosyl-L-homocysteine + H2O <-> Adenosine + L-Homocysteine  (cytosol)
   Genes: WP_022926989.1 or WP_022926994.1

4. Cystathionine beta synthase, EC 4.2.1.22
   L-Homocysteine + L-Serine -> L-Cystathionine + H2O  (cytosol)
   Genes: WP_084630102.1

5. Cystathionine g lyase, EC 4.4.1.1
   L-Cystathionine + H2O -> 2-Oxobutanoate + L-Cysteine + Ammonium  (cytosol)
   Genes: WP_022927588.1

6. Metb1, EC 2.5.1.48
   L-Cysteine + O Acetyl L homoserine -> Acetate + L-Cystathionine + H+  (cytosol)
   Genes: WP_022927588.1

7. Cystathionine b-lyase, EC 4.4.1.8
   L-Cystathionine + H2O -> L-Homocysteine + Ammonium + Pyruvate  (cytosol)
   Genes: WP_022927377.1 or WP_022927588.1

8. Methionine synthase, EC 2.1.1.13
   5-Methyltetrahydrofolate + L-Homocysteine -> H+ + L-Methionine + 5,6,7,8-Tetrahydrofolate  (cytosol)
   Genes: WP_022927532.1 or WP_051160377.1

9. Methionine adenosyltransferase, EC 2.5.1.6
   ATP + H2O + L-Methionine -> S-Adenosyl-L-methionine + Phosphate + Diphosphate  (cytosol)
   Genes: WP_022928383.1

10. Cytosine 5 methyltransferase, EC 2.1.1.37
   S-Adenosyl-L-methionine + Cytosine <-> S-Adenosyl-L-homocysteine + H+ + 5-Methylcytosine  (cytosol)

11. Methionine oxidation (spontaneous)
   Hydrogen peroxide + L-Methionine -> H2O + L-Methionine Sulfoxide  (cytosol)
   Genes: none (spontaneous)

12. L-methionine-S-oxide reductase, EC 1.8.4.14
   L-Methionine Sulfoxide + Reduced thioredoxin -> H2O + L-Methionine + Oxidized thioredoxin  (cytosol)
   Genes: WP_022928662.1 or (WP_022929716.1 and WP_022930726.1)

13. Methionine oxidation 2 (spontaneous)
   Hydrogen peroxide + L-Methionine -> H2O + L-methionine-R-sulfoxide  (cytosol)
   Genes: none (spontaneous)

14. L-methionine-R-sulfoxide reductase, EC 1.8.4.14
   L-methionine-R-sulfoxide + Reduced thioredoxin -> H2O + L-Methionine + Oxidized thioredoxin  (cytosol)
   Genes: WP_022928662.1 or (WP_022928662.1 and WP_022930726.1)

15. O-succinylhomoserine lyase (L-cysteine), EC 2.5.1.48
   L-Cysteine + O-Succinyl-L-homoserine -> L-Cystathionine + H+ + Succinate  (cytosol)
   Genes: WP_022927588.1

16. Homoserine O-succinyltransferase, EC 2.3.1.46
   L-Homoserine + Succinyl-CoA -> CoA + O-Succinyl-L-homoserine  (cytosol)

17. O succinylhomoserine lyase  H2S, EC 2.5.1.-, 2.5.1.48
   Hydrogen sulfide + O-Succinyl-L-homoserine -> L-Homocysteine + Succinate  (cytosol)
   Genes: WP_022927588.1

18. O-succinylhomoserine lyase (H2S), EC 2.5.1.48
   Hydrogen sulfide + O-Succinyl-L-homoserine -> H+ + L-Homocysteine + Succinate  (cytosol)
   Genes: WP_022927588.1 or WP_022929909.1

19. O succinylhomoserine lyase  elimination   reversible, EC 4.2.99.9
   H2O + O-Succinyl-L-homoserine -> 2-Oxobutanoate + H+ + Ammonium + Succinate  (cytosol)
   Genes: WP_022927588.1

Subsystem: Methionine Metabolism